Organism: Clostridium luticellarii. Proteins placed by automatic annotation (unreviewed entries).

Sub-pathway: IMP from 5-formamido-1-(5-phospho-D-ribosyl)imidazole-4-carboxamide
Step 1 of 1: IMP cyclohydrolase (EC 3.5.4.10); phosphoribosylaminoimidazolecarboxamide formyltransferase (EC 2.1.2.3). Genes: purH_2 (CLLU_25450, A0A2T0BJM3)
  IMP + H2O = 5-formamido-1-(5-phospho-D-ribosyl)imidazole-4-carboxamide [RHEA:18445]
  (6R)-10-formyltetrahydrofolate + 5-amino-1-(5-phospho-beta-D-ribosyl)imidazole-4-carboxamide = 5-formamido-1-(5-phospho-D-ribosyl)imidazole-4-carboxamide + (6S)-5,6,7,8-tetrahydrofolate [RHEA:22192]

Sub-pathway: N(1)-(5-phospho-D-ribosyl)glycinamide from 5-phospho-alpha-D-ribose 1-diphosphate
Step 1 of 2: amidophosphoribosyltransferase (EC 2.4.2.14). Genes: purF (CLLU_25480, A0A2T0BJC9)
  5-phospho-beta-D-ribosylamine + L-glutamate + diphosphate = 5-phospho-alpha-D-ribose 1-diphosphate + L-glutamine + H2O [RHEA:14905]
Step 2 of 2: phosphoribosylamine--glycine ligase (EC 6.3.4.13). Genes: purD (CLLU_25440, A0A2T0BJD9)
  5-phospho-beta-D-ribosylamine + glycine + ATP = N(1)-(5-phospho-beta-D-ribosyl)glycinamide + ADP + phosphate + H(+) [RHEA:17453]

Sub-pathway: N(2)-formyl-N(1)-(5-phospho-D-ribosyl)glycinamide from N(1)-(5-phospho-D-ribosyl)glycinamide (10-formyl THF route)
Step 1 of 1: phosphoribosylglycinamide formyltransferase 1 (EC 2.1.2.2). Genes: purN (CLLU_25460, A0A2T0BJJ8)
  N(1)-(5-phospho-beta-D-ribosyl)glycinamide + (6R)-10-formyltetrahydrofolate = N(2)-formyl-N(1)-(5-phospho-beta-D-ribosyl)glycinamide + (6S)-5,6,7,8-tetrahydrofolate + H(+) [RHEA:15053]

Sub-pathway: 5-amino-1-(5-phospho-D-ribosyl)imidazole from N(2)-formyl-N(1)-(5-phospho-D-ribosyl)glycinamide
Step 2 of 2: phosphoribosylformylglycinamidine cyclo-ligase (EC 6.3.3.1). Genes: purM (CLLU_25470, A0A2T0BJE3)
  2-formamido-N(1)-(5-O-phospho-beta-D-ribosyl)acetamidine + ATP = 5-amino-1-(5-phospho-beta-D-ribosyl)imidazole + ADP + phosphate + H(+) [RHEA:23032]

Sub-pathway: 5-amino-1-(5-phospho-D-ribosyl)imidazole-4-carboxylate from 5-amino-1-(5-phospho-D-ribosyl)imidazole (N5-CAIR route)
Step 2 of 2: 5-(carboxyamino)imidazole ribonucleotide mutase (EC 5.4.99.18). Genes: purE_2 (CLLU_25500, A0A2T0BJI2)
  5-carboxyamino-1-(5-phospho-D-ribosyl)imidazole + H(+) = 5-amino-1-(5-phospho-D-ribosyl)imidazole-4-carboxylate [RHEA:13193]

Sub-pathway: 5-amino-1-(5-phospho-D-ribosyl)imidazole-4-carboxamide from 5-amino-1-(5-phospho-D-ribosyl)imidazole-4-carboxylate
Step 1 of 2: phosphoribosylaminoimidazolesuccinocarboxamide synthase (EC 6.3.2.6). Genes: purC (CLLU_25490, A0A2T0BJC8)
  5-amino-1-(5-phospho-D-ribosyl)imidazole-4-carboxylate + L-aspartate + ATP = (2S)-2-[5-amino-1-(5-phospho-beta-D-ribosyl)imidazole-4-carboxamido]succinate + ADP + phosphate + 2 H(+) [RHEA:22628]
Step 2 of 2: adenylosuccinate lyase (EC 4.3.2.2). Genes: purB (CLLU_27150, A0A2T0BGV3)
  (2S)-2-[5-amino-1-(5-phospho-beta-D-ribosyl)imidazole-4-carboxamido]succinate = 5-amino-1-(5-phospho-beta-D-ribosyl)imidazole-4-carboxamide + fumarate [RHEA:23920]
  N(6)-(1,2-dicarboxyethyl)-AMP = fumarate + AMP [RHEA:16853]

Pathway: IMP biosynthesis via de novo pathway (purine metabolism) in Clostridium luticellarii.
